D-allose degradation in Dickeya poaceiphila

Class: Carbohydrate degradation. Proteins placed by automatic annotation (unreviewed entries).

Member. Genes: alsE (Dpoa569_0003519, A0A5B8IB21)
  D-allulose 6-phosphate = keto-D-fructose 6-phosphate [RHEA:28426]
